S-adenosylmethioninamine biosynthesis in Kangiella sediminilitoris

Class: Amine and polyamine biosynthesis. Proteins placed by automatic annotation (unreviewed entries).

Sub-pathway: S-adenosylmethioninamine from S-adenosyl-L-methionine
Step 1 of 1: adenosylmethionine decarboxylase (EC 4.1.1.50). Genes: speH (KS2013_1042, A0A1B3BAC4)
  S-adenosyl-L-methionine + H(+) = S-adenosyl 3-(methylsulfanyl)propylamine + CO2 [RHEA:15981]
